A KEGG organism pathway
Organism: Kitasatospora dryopteridis KL5 (Prokaryotes > Bacteria > Actinomycetota > Kitasatosporales)
Genes are placed on KEGG's reference pathway by orthology. The organism may not use every step.
Only part of this genome's gene assignments is listed here.

[Reactions]
* (R)-Methylmalonyl-CoA <=> Succinyl-CoA (R00833, EC 5.4.99.2). Catalysed by methylmalonyl-CoA mutase: scpA (ACQ614_36115).
* Thiamin diphosphate + 2-Oxobutanoate => 2-(alpha-Hydroxypropyl)thiamine diphosphate. 2-Oxobutanoate + Thiamin diphosphate <=> 2-(alpha-Hydroxypropyl)thiamine diphosphate + CO2 (R10996, EC 1.2.4.4). Catalysed by 2-oxoisovalerate dehydrogenase E1 component subunit alpha: pdhA (ACQ614_18460), pdhA (ACQ614_19000).
* 2-(alpha-Hydroxypropyl)thiamine diphosphate + Enzyme N6-(lipoyl)lysine <=> Enzyme N6-(S-propyldihydrolipoyl)lysine + Thiamin diphosphate (R10997, EC 1.2.4.4). Catalysed by 2-oxoisovalerate dehydrogenase E1 component subunit alpha: pdhA.
* Enzyme N6-(dihydrolipoyl)lysine => Enzyme N6-(lipoyl)lysine. Enzyme N6-(dihydrolipoyl)lysine + NAD+ <=> Enzyme N6-(lipoyl)lysine + NADH + H+ (R07618, EC 1.8.1.4). Catalysed by dihydrolipoyl dehydrogenase: lpdA (ACQ614_10615), lpdA (ACQ614_29355).
* Succinate <=> Succinyl-CoA. ATP + Succinate + CoA <=> ADP + Orthophosphate + Succinyl-CoA (R00405, EC 6.2.1.5). Catalysed by succinyl-CoA synthetase alpha subunit: sucD (ACQ614_14590); succinyl-CoA synthetase beta subunit: sucC (ACQ614_14595).

The pathway described above: Propanoate metabolism - Kitasatospora dryopteridis KL5
KEGG pathway kdr00640
Class: Metabolism > Carbohydrate metabolism
